Organism: Deinococcus peraridilitoris DSM 19664. Proteins placed by automatic annotation (unreviewed entries).

Sub-pathway: 1-deoxy-D-xylulose 5-phosphate from D-glyceraldehyde 3-phosphate and pyruvate
Step 1 of 1: 1-deoxy-D-xylulose-5-phosphate synthase (EC 2.2.1.7). Genes: dxs (Deipe_0384, K9ZXR0)
  D-glyceraldehyde 3-phosphate + pyruvate + H(+) = 1-deoxy-D-xylulose 5-phosphate + CO2 [RHEA:12605]

Pathway: 1-deoxy-D-xylulose 5-phosphate biosynthesis (metabolic intermediate biosynthesis) in Deinococcus peraridilitoris DSM 19664.
